Organism: Paralteromonas sediminis. Proteins placed by automatic annotation (unreviewed entries).

Sub-pathway: IMP from 5-formamido-1-(5-phospho-D-ribosyl)imidazole-4-carboxamide
Step 1 of 1: IMP cyclohydrolase (EC 3.5.4.10); phosphoribosylaminoimidazolecarboxamide formyltransferase (EC 2.1.2.3). Genes: purH (DRW07_11555, A0A3N5YC09)
  IMP + H2O = 5-formamido-1-(5-phospho-D-ribosyl)imidazole-4-carboxamide [RHEA:18445]
  (6R)-10-formyltetrahydrofolate + 5-amino-1-(5-phospho-beta-D-ribosyl)imidazole-4-carboxamide = 5-formamido-1-(5-phospho-D-ribosyl)imidazole-4-carboxamide + (6S)-5,6,7,8-tetrahydrofolate [RHEA:22192]

Sub-pathway: N(1)-(5-phospho-D-ribosyl)glycinamide from 5-phospho-alpha-D-ribose 1-diphosphate
Step 1 of 2: amidophosphoribosyltransferase (EC 2.4.2.14). Genes: purF (DRW07_17555, A0A3N5XYR2)
  5-phospho-beta-D-ribosylamine + L-glutamate + diphosphate = 5-phospho-alpha-D-ribose 1-diphosphate + L-glutamine + H2O [RHEA:14905]
Step 2 of 2: phosphoribosylamine--glycine ligase (EC 6.3.4.13). Genes: purD (DRW07_11550, A0A3N5Z7M2)
  5-phospho-beta-D-ribosylamine + glycine + ATP = N(1)-(5-phospho-beta-D-ribosyl)glycinamide + ADP + phosphate + H(+) [RHEA:17453]

Sub-pathway: N(2)-formyl-N(1)-(5-phospho-D-ribosyl)glycinamide from N(1)-(5-phospho-D-ribosyl)glycinamide (10-formyl THF route)
Step 1 of 1: phosphoribosylglycinamide formyltransferase 1 (EC 2.1.2.2). Genes: purN (DRW07_08105, A0A3N5Y1G3)
  N(1)-(5-phospho-beta-D-ribosyl)glycinamide + (6R)-10-formyltetrahydrofolate = N(2)-formyl-N(1)-(5-phospho-beta-D-ribosyl)glycinamide + (6S)-5,6,7,8-tetrahydrofolate + H(+) [RHEA:15053]

Sub-pathway: 5-amino-1-(5-phospho-D-ribosyl)imidazole from N(2)-formyl-N(1)-(5-phospho-D-ribosyl)glycinamide
Step 1 of 2: phosphoribosylformylglycinamidine synthase (EC 6.3.5.3). Genes: purL (DRW07_16565, A0A3N5Y8X7)
  N(2)-formyl-N(1)-(5-phospho-beta-D-ribosyl)glycinamide + L-glutamine + ATP + H2O = 2-formamido-N(1)-(5-O-phospho-beta-D-ribosyl)acetamidine + L-glutamate + ADP + phosphate + H(+) [RHEA:17129]
Step 2 of 2: phosphoribosylformylglycinamidine cyclo-ligase (EC 6.3.3.1). Genes: purM (DRW07_08100, A0A3N5YNZ5)
  2-formamido-N(1)-(5-O-phospho-beta-D-ribosyl)acetamidine + ATP = 5-amino-1-(5-phospho-beta-D-ribosyl)imidazole + ADP + phosphate + H(+) [RHEA:23032]

Sub-pathway: 5-amino-1-(5-phospho-D-ribosyl)imidazole-4-carboxylate from 5-amino-1-(5-phospho-D-ribosyl)imidazole (N5-CAIR route)
Step 1 of 2: 5-(carboxyamino)imidazole ribonucleotide synthase (EC 6.3.4.18). Genes: purK (DRW07_09485, A0A3N5ZA92)
  5-amino-1-(5-phospho-beta-D-ribosyl)imidazole + hydrogencarbonate + ATP = 5-carboxyamino-1-(5-phospho-D-ribosyl)imidazole + ADP + phosphate + 2 H(+) [RHEA:19317]
Step 2 of 2: 5-(carboxyamino)imidazole ribonucleotide mutase (EC 5.4.99.18). Genes: purE (DRW07_09490, A0A3N5Y6X7)
  5-carboxyamino-1-(5-phospho-D-ribosyl)imidazole + H(+) = 5-amino-1-(5-phospho-D-ribosyl)imidazole-4-carboxylate [RHEA:13193]

Sub-pathway: 5-amino-1-(5-phospho-D-ribosyl)imidazole-4-carboxamide from 5-amino-1-(5-phospho-D-ribosyl)imidazole-4-carboxylate
Step 1 of 2: phosphoribosylaminoimidazolesuccinocarboxamide synthase (EC 6.3.2.6). Genes: purC (DRW07_08030, A0A3N5ZC89)
  5-amino-1-(5-phospho-D-ribosyl)imidazole-4-carboxylate + L-aspartate + ATP = (2S)-2-[5-amino-1-(5-phospho-beta-D-ribosyl)imidazole-4-carboxamido]succinate + ADP + phosphate + 2 H(+) [RHEA:22628]
Step 2 of 2: adenylosuccinate lyase (EC 4.3.2.2). Genes: DRW07_04880 (A0A3N5Y504)
  (2S)-2-[5-amino-1-(5-phospho-beta-D-ribosyl)imidazole-4-carboxamido]succinate = 5-amino-1-(5-phospho-beta-D-ribosyl)imidazole-4-carboxamide + fumarate [RHEA:23920]
  N(6)-(1,2-dicarboxyethyl)-AMP = fumarate + AMP [RHEA:16853]

Sub-pathway: formate from 10-formyl-5,6,7,8-tetrahydrofolate
Step 1 of 1: formyltetrahydrofolate deformylase (EC 3.5.1.10). Genes: purU (DRW07_09940, A0A3N5Y1K4)
  (6R)-10-formyltetrahydrofolate + H2O = (6S)-5,6,7,8-tetrahydrofolate + formate + H(+) [RHEA:19833]

Pathway: IMP biosynthesis via de novo pathway (purine metabolism) in Paralteromonas sediminis.
